Pyruvate fermentation in Phytohabitans houttuyneae

Class: Fermentation. Proteins placed by automatic annotation (unreviewed entries).

Sub-pathway: formate from pyruvate
Step 1 of 1: formate C-acetyltransferase (EC 2.3.1.54). Genes: Phou_058820 (A0A6V8K911)
  formate + acetyl-CoA = pyruvate + CoA [RHEA:11844]
